Regulon: Sevir.1G043300 targets
Species: Setaria viridis
Database: PlantRegMap
Method: promoter motif matches that lie in conserved elements or pass the FunTFBS conservation filter

Targets with a functional binding site (FunTFBS) (24):
Sevir.1G285400, Sevir.2G169200, Sevir.2G193000, Sevir.2G288900, Sevir.2G330300, Sevir.3G048900, Sevir.3G062000, Sevir.3G109600, Sevir.3G112300, Sevir.3G144100, Sevir.3G144200, Sevir.3G174200, Sevir.3G287700, Sevir.3G313000, Sevir.3G367500, Sevir.3G367800, Sevir.5G043400, Sevir.5G343900, Sevir.5G344000, Sevir.5G403600, Sevir.9G271700, Sevir.9G428200, Sevir.9G431700, Sevir.9G573000

Targets with a motif in a conserved element (124):
Sevir.1G005300, Sevir.1G012800, Sevir.1G034700, Sevir.1G065000, Sevir.1G091000, Sevir.1G098400, Sevir.1G098600, Sevir.1G112400, Sevir.1G112500, Sevir.1G138400, Sevir.1G140500, Sevir.1G179200, Sevir.1G204100, Sevir.1G296800, Sevir.1G297800, Sevir.1G319800, Sevir.1G324600, Sevir.1G327000, Sevir.1G330300, Sevir.2G064100, Sevir.2G096300, Sevir.2G117500, Sevir.2G139500, Sevir.2G139600, Sevir.2G141500,
Sevir.2G163000, Sevir.2G186300, Sevir.2G188700, Sevir.2G195100, Sevir.2G209900, Sevir.2G305900, Sevir.2G311400, Sevir.2G353500, Sevir.2G354000, Sevir.2G363400, Sevir.2G364000, Sevir.2G371100, Sevir.2G389300, Sevir.2G395300, Sevir.2G425800, Sevir.2G425900, Sevir.3G016300, Sevir.3G124000, Sevir.3G144400, Sevir.3G201500, Sevir.3G363400, Sevir.3G400100, Sevir.3G408600, Sevir.4G018800, Sevir.4G020500,
Sevir.4G038900, Sevir.4G149000, Sevir.4G169200, Sevir.4G202100, Sevir.4G227100, Sevir.4G251600, Sevir.4G299800, Sevir.5G023200, Sevir.5G087400, Sevir.5G096800, Sevir.5G104400, Sevir.5G120000, Sevir.5G135700, Sevir.5G141500, Sevir.5G157500, Sevir.5G160600, Sevir.5G168300, Sevir.5G195000, Sevir.5G195200, Sevir.5G213400, Sevir.5G222600, Sevir.5G231300, Sevir.5G283700, Sevir.5G295500, Sevir.5G301100,
Sevir.5G329700, Sevir.5G335500, Sevir.5G335900, Sevir.5G358000, Sevir.5G368100, Sevir.5G385100, Sevir.6G048800, Sevir.6G160800, Sevir.6G201400, Sevir.7G098800, Sevir.7G176000, Sevir.7G196200, Sevir.7G224400, Sevir.7G252800, Sevir.7G256300, Sevir.8G036800, Sevir.8G046900, Sevir.8G102600, Sevir.8G104200, Sevir.8G146100, Sevir.8G152100, Sevir.8G172300, Sevir.8G192600, Sevir.9G005000, Sevir.9G030900,
Sevir.9G040100, Sevir.9G066100, Sevir.9G084800, Sevir.9G084900, Sevir.9G111300, Sevir.9G146000, Sevir.9G148900, Sevir.9G151700, Sevir.9G159500, Sevir.9G162700, Sevir.9G189600, Sevir.9G193300, Sevir.9G197900, Sevir.9G250600, Sevir.9G302200, Sevir.9G339100, Sevir.9G392500, Sevir.9G400700, Sevir.9G457200, Sevir.9G466200, Sevir.9G469100, Sevir.9G469200, Sevir.9G525500, Sevir.9G567500
